N(7)-methylguanine-tRNA biosynthesis in Periconia macrospinosa

Class: tRNA modification. Proteins placed by automatic annotation (unreviewed entries).

Member: tRNA (guanine(46)-N(7))-methyltransferase (EC 2.1.1.33). Genes: TRM8 (DM02DRAFT_722712, A0A2V1ED66)
  guanosine(46) in tRNA + S-adenosyl-L-methionine = N(7)-methylguanosine(46) in tRNA + S-adenosyl-L-homocysteine [RHEA:42708]
Other members. Genes: DM02DRAFT_726321 (A0A2V1DZH5)
